A KEGG organism pathway
Organism: Bombus impatiens (common eastern bumble bee) (Eukaryotes > Animals > Insects > Hymenoptera)
Projected from a reference pathway through KEGG orthologs, so not all of it need apply to this organism.

## Reaction sequence 1
(1) L-Ornithine <=> L-Glutamate 5-semialdehyde. L-Ornithine + 2-Oxoglutarate <=> L-Glutamate 5-semialdehyde + L-Glutamate (R00667, EC 2.6.1.13). Catalysed by ornithine--oxo-acid transaminase: Oat (100742622).
(2) L-Glutamate 5-semialdehyde <=> (S)-1-Pyrroline-5-carboxylate. L-Glutamate 5-semialdehyde <=> (S)-1-Pyrroline-5-carboxylate + H2O (R03314). Non-enzymatic.
(3) (S)-1-Pyrroline-5-carboxylate <=> L-Proline. L-Proline + NAD+ <=> (S)-1-Pyrroline-5-carboxylate + NADH + H+ (R01248, EC 1.5.1.2). Catalysed by pyrroline-5-carboxylate reductase: 100740436, P5cr (100743340). Alternatively: L-Proline + NADP+ <=> (S)-1-Pyrroline-5-carboxylate + NADPH + H+ (R01251, EC 1.5.1.2). Catalysed by pyrroline-5-carboxylate reductase: 100740436, P5cr.
(4) L-Proline => (S)-1-Pyrroline-5-carboxylate. L-Proline + Quinone <=> (S)-1-Pyrroline-5-carboxylate + Hydroquinone (R01253, EC 1.5.5.2). Catalysed by proline dehydrogenase: slgA (100744958).

## Reaction sequence 2
(1) L-Glutamate => L-Glutamyl 5-phosphate. ATP + L-Glutamate <=> ADP + L-Glutamyl 5-phosphate (R00239, EC 2.7.2.11). Catalysed by delta-1-pyrroline-5-carboxylate synthetase: P5CS (100743503).
(2) L-Glutamyl 5-phosphate => L-Glutamate 5-semialdehyde. L-Glutamate 5-semialdehyde + Orthophosphate + NADP+ <=> L-Glutamyl 5-phosphate + NADPH + H+ (R03313, EC 1.2.1.41). Catalysed by delta-1-pyrroline-5-carboxylate synthetase: P5CS.
(3) L-Glutamate 5-semialdehyde <=> (S)-1-Pyrroline-5-carboxylate. L-Glutamate 5-semialdehyde <=> (S)-1-Pyrroline-5-carboxylate + H2O (R03314). Non-enzymatic.
(4) (S)-1-Pyrroline-5-carboxylate <=> L-Proline. Reaction R01251 (100740436, P5cr), as in step 3 of reaction sequence 1.

## Reaction sequence 3
(1) L-Arginine => L-Ornithine. L-Arginine + H2O <=> L-Ornithine + Urea (R00551, EC 3.5.3.1). Catalysed by arginase: arg (100740731).
(2) L-Ornithine => Putrescine. L-Ornithine <=> Putrescine + CO2 (R00670, EC 4.1.1.17). Catalysed by ornithine decarboxylase: 100745888, 100747838, 100747958.

## Reaction sequence 4 (genes listed for only part of it)
(1) L-Arginine => Agmatine. Reaction R00566. No gene is listed for this step.
(2) Agmatine => Putrescine. Reaction R01157. No gene is listed for this step.
(3) New starting compound: S-Adenosyl-L-methionine => S-Adenosylmethioninamine. S-Adenosyl-L-methionine + H+ <=> S-Adenosylmethioninamine + CO2 (R00178, EC 4.1.1.50). Catalysed by S-adenosylmethionine decarboxylase: SamDC (100742284).
(4) S-Adenosylmethioninamine + Putrescine => Spermidine. S-Adenosylmethioninamine + Putrescine <=> 5'-Methylthioadenosine + Spermidine (R01920, EC 2.5.1.16). Catalysed by spermidine synthase: SpdS (100745633).

## Further reactions
* N4-Acetylaminobutanal => 4-Acetamidobutanoate. N4-Acetylaminobutanal + NAD+ + H2O <=> 4-Acetamidobutanoate + NADH + H+ (R05050, EC 1.2.1.3). Catalysed by aldehyde dehydrogenase (NAD+): Aldh (100741713), 100743044; aldehyde dehydrogenase family 7 member A1: Aldh7A1 (100747121).
* L-Glutamate 5-semialdehyde => L-Glutamate. L-Glutamate 5-semialdehyde + NADP+ + H2O <=> L-Glutamate + NADPH + H+ (R13148, EC 1.2.1.88). Catalysed by 1-pyrroline-5-carboxylate dehydrogenase: P5CDh1 (100748560).
* L-Arginine => L-Arginine phosphate. ATP + L-Arginine <=> ADP + L-Arginine phosphate (R00554, EC 2.7.3.3). Catalysed by arginine kinase: Argk1 (100741837), 100742265.
* L-Arginine => N(omega)-Hydroxyarginine. L-Arginine + Oxygen + NADPH + H+ <=> N(omega)-Hydroxyarginine + NADP+ + H2O (R00558, EC 1.14.13.39). Catalysed by nitric-oxide synthase, brain: Nos (100749227).
* N(omega)-Hydroxyarginine => Nitric oxide. NADPH + 2 N(omega)-Hydroxyarginine + 2 Oxygen + H+ <=> NADP+ + 2 Nitric oxide + 2 L-Citrulline + 2 H2O (R00111, EC 1.14.13.39). Catalysed by nitric-oxide synthase, brain: Nos.
* 4-Aminobutanoate => Homocarnosine. Homocarnosine + H2O <=> 4-Aminobutanoate + L-Histidine (R01992, EC 3.4.13.18). Catalysed by cytosolic nonspecific dipeptidase: Cndp2 (100743679).
* 4-Aminobutyraldehyde => 4-Aminobutanoate. 4-Aminobutyraldehyde + NADP+ + H2O <=> 4-Aminobutanoate + NADPH + H+ (R01986, EC 1.2.1.3). Catalysed by aldehyde dehydrogenase (NAD+): Aldh, 100743044; aldehyde dehydrogenase family 7 member A1: Aldh7A1.
* 4-Aminobutyraldehyde => 4-Aminobutanoate. 4-Aminobutyraldehyde + NAD+ + H2O <=> 4-Aminobutanoate + NADH + H+ (R02549, EC 1.2.1.3). Catalysed by aldehyde dehydrogenase (NAD+): Aldh, 100743044; aldehyde dehydrogenase family 7 member A1: Aldh7A1.
* S-Adenosylmethioninamine + Spermidine => Spermine. S-Adenosylmethioninamine + Spermidine <=> 5'-Methylthioadenosine + Spermine (R02869, EC 2.5.1.22). Catalysed by spermine synthase: Sms (100742708).
* Spermine => Spermidine. Spermine + Oxygen + H2O <=> Spermidine + 3-Aminopropanal + Hydrogen peroxide (R09076, EC 1.5.3.16). Catalysed by spermine oxidase: 100744327, 100747496.
* L-Glutamate 5-semialdehyde => L-Glutamate. L-Glutamate 5-semialdehyde + NAD+ + H2O <=> L-Glutamate + NADH + H+ (R00245, EC 1.2.1.88). Catalysed by 1-pyrroline-5-carboxylate dehydrogenase: P5CDh1.
* (S)-1-Pyrroline-5-carboxylate => L-Glutamate. (S)-1-Pyrroline-5-carboxylate + NAD+ + 2 H2O <=> L-Glutamate + NADH + H+ (R00707, EC 1.2.1.88). Catalysed by 1-pyrroline-5-carboxylate dehydrogenase: P5CDh1.
* L-Proline => Hydroxyproline. L-Proline + 2-Oxoglutarate + Oxygen <=> Hydroxyproline + Succinate + CO2 (R01252, EC 1.14.11.2). Catalysed by prolyl 4-hydroxylase: PH4alphaEFB (100741349).
* L-1-Pyrroline-3-hydroxy-5-carboxylate => Hydroxyproline. Hydroxyproline + NAD+ <=> L-1-Pyrroline-3-hydroxy-5-carboxylate + NADH + H+ (R03291, EC 1.5.1.2). Catalysed by pyrroline-5-carboxylate reductase: 100740436, P5cr.
* L-1-Pyrroline-3-hydroxy-5-carboxylate => Hydroxyproline. Hydroxyproline + NADP+ <=> L-1-Pyrroline-3-hydroxy-5-carboxylate + NADPH + H+ (R03293, EC 1.5.1.2). Catalysed by pyrroline-5-carboxylate reductase: 100740436, P5cr.
* L-4-Hydroxyglutamate semialdehyde => L-erythro-4-Hydroxyglutamate. L-erythro-4-Hydroxyglutamate + NADH + H+ <=> L-4-Hydroxyglutamate semialdehyde + NAD+ + H2O (R05051, EC 1.2.1.88). Catalysed by 1-pyrroline-5-carboxylate dehydrogenase: P5CDh1.
* L-erythro-4-Hydroxyglutamate => (4R)-4-Hydroxy-2-oxoglutarate. L-erythro-4-Hydroxyglutamate + 2-Oxoglutarate <=> (4R)-4-Hydroxy-2-oxoglutarate + L-Glutamate (R05052, EC 2.6.1.1). Catalysed by aspartate aminotransferase, cytoplasmic: Got1 (100748545); aspartate aminotransferase, mitochondrial: Got2 (100748683).
* L-1-Pyrroline-3-hydroxy-5-carboxylate => L-erythro-4-Hydroxyglutamate. L-1-Pyrroline-3-hydroxy-5-carboxylate + NAD+ + 2 H2O <=> L-erythro-4-Hydroxyglutamate + NADH + H+ (R04444, EC 1.2.1.88). Catalysed by 1-pyrroline-5-carboxylate dehydrogenase: P5CDh1.
* L-1-Pyrroline-3-hydroxy-5-carboxylate => L-erythro-4-Hydroxyglutamate. L-1-Pyrroline-3-hydroxy-5-carboxylate + NADP+ + 2 H2O <=> L-erythro-4-Hydroxyglutamate + NADPH + H+ (R04445, EC 1.2.1.88). Catalysed by 1-pyrroline-5-carboxylate dehydrogenase: P5CDh1.
* D-Proline => 1-Pyrroline-2-carboxylate. D-Proline + Oxygen <=> 1-Pyrroline-2-carboxylate + Hydrogen peroxide (R02894, EC 1.4.3.3). Catalysed by D-amino-acid oxidase: Daao2 (105681513).
* Peptide => L-Proline. Peptide + H2O <=> L-Proline + Peptide (R00135, EC 3.4.11.5). Catalysed by cytosol aminopeptidase: 100745233.

The pathway described above: Arginine and proline metabolism - Bombus impatiens (common eastern bumble bee)
KEGG pathway bim00330
Class: Metabolism > Amino acid metabolism

## Modules complete in this genome
* Polyamine biosynthesis, arginine => ornithine => putrescine (M00134)
* Proline biosynthesis, glutamate => proline (M00015)
* Proline degradation, proline => glutamate (M00970)
* Proline metabolism (M00972)
